Glycine, serine and threonine metabolism - Leifsonia xyli subsp. xyli CTCB07
KEGG pathway lxx00260
Organism: Leifsonia xyli subsp. xyli CTCB07 (Prokaryotes > Bacteria > Actinomycetota > Leifsonia)
Derived from the reference map by orthology, which does not show that the pathway is active here.
Class: Metabolism > Amino acid metabolism

## Threonine biosynthesis, aspartate => homoserine => threonine (module M00018, complete in this genome)
1. L-Aspartate => 4-Phospho-L-aspartate. ATP + L-Aspartate <=> ADP + 4-Phospho-L-aspartate (R00480, EC 2.7.2.4). Catalysed by aspartate kinase: lysC (Lxx03450).
2. 4-Phospho-L-aspartate => L-Aspartate 4-semialdehyde. L-Aspartate 4-semialdehyde + Orthophosphate + NADP+ <=> 4-Phospho-L-aspartate + NADPH + H+ (R02291, EC 1.2.1.11). Catalysed by aspartate-semialdehyde dehydrogenase: asd (Lxx03460).
3. L-Aspartate 4-semialdehyde <=> L-Homoserine. L-Homoserine + NAD+ <=> L-Aspartate 4-semialdehyde + NADH + H+ (R01773, EC 1.1.1.3). Catalysed by homoserine dehydrogenase: thrA (Lxx06870). Alternatively: L-Homoserine + NADP+ <=> L-Aspartate 4-semialdehyde + NADPH + H+ (R01775, EC 1.1.1.3). Catalysed by homoserine dehydrogenase: thrA.
4. L-Homoserine => O-Phospho-L-homoserine. ATP + L-Homoserine <=> ADP + O-Phospho-L-homoserine (R01771, EC 2.7.1.39). Catalysed by homoserine kinase: thrB (Lxx06890).
5. O-Phospho-L-homoserine => L-Threonine. O-Phospho-L-homoserine + H2O <=> L-Threonine + Orthophosphate (R01466, EC 4.2.3.1). Catalysed by threonine synthase: thrC (Lxx06880), Lxx14980.

## Serine biosynthesis, glycerate-3P => serine (module M00020, complete in this genome)
1. 3-Phospho-D-glycerate <=> 3-Phosphonooxypyruvate. 3-Phospho-D-glycerate + NAD+ <=> 3-Phosphonooxypyruvate + NADH + H+ (R01513, EC 1.1.1.95). Catalysed by D-3-phosphoglycerate dehydrogenase / 2-oxoglutarate reductase: serA (Lxx13140).
2. 3-Phosphonooxypyruvate <=> O-Phospho-L-serine. O-Phospho-L-serine + 2-Oxoglutarate <=> 3-Phosphonooxypyruvate + L-Glutamate (R04173, EC 2.6.1.52). Catalysed by phosphoserine aminotransferase: serC (Lxx17890).
3. O-Phospho-L-serine => L-Serine. O-Phospho-L-serine + H2O <=> L-Serine + Orthophosphate (R00582, EC 3.1.3.3). Catalysed by phosphoserine phosphatase: serB (Lxx11750).

## Further reactions
* Glycine <=> L-Serine. 5,10-Methylenetetrahydrofolate + Glycine + H2O <=> Tetrahydrofolate + L-Serine (R00945, EC 2.1.2.1). Catalysed by glycine hydroxymethyltransferase: glyA (Lxx18640).
* L-Serine => Pyruvate. L-Serine <=> Pyruvate + Ammonia (R00220, EC 4.3.1.19). Catalysed by threonine dehydratase: ilvA (Lxx16900).
* L-Serine + L-Homocysteine => L-Cystathionine. L-Serine + L-Homocysteine <=> L-Cystathionine + H2O (R01290, EC 4.2.1.22). Catalysed by cystathionine beta-synthase: cysM2 (Lxx17700).
* Betaine aldehyde => Betaine. Betaine aldehyde + NAD+ + H2O <=> Betaine + NADH + 2 H+ (R02565, EC 1.2.1.8). Catalysed by betaine-aldehyde dehydrogenase: Lxx12000, Lxx12010.
* Betaine aldehyde => Betaine. Betaine aldehyde + NADP+ + H2O <=> Betaine + NADPH + 2 H+ (R02566, EC 1.2.1.8). Catalysed by betaine-aldehyde dehydrogenase: Lxx12000, Lxx12010.
* Dihydrolipoylprotein => Lipoylprotein. Dihydrolipoylprotein + NAD+ <=> Lipoylprotein + NADH + H+ (R03815, EC 1.8.1.4). Catalysed by dihydrolipoyl dehydrogenase: Lxx10150.
* L-Threonine => 2-Oxobutanoate. L-Threonine <=> 2-Oxobutanoate + Ammonia (R00996, EC 4.3.1.19). Catalysed by threonine dehydratase: ilvA.
* L-Serine => L-Cysteine. L-Serine + Hydrogen sulfide <=> L-Cysteine + H2O (R00891, EC 4.2.1.22). Catalysed by cystathionine beta-synthase: cysM2.
* L-Serine => L-Tryptophan. L-Serine + Indoleglycerol phosphate <=> L-Tryptophan + D-Glyceraldehyde 3-phosphate + H2O (R02722, EC 4.2.1.20). Catalysed by tryptophan synthase alpha chain: trpA (Lxx11300); tryptophan synthase beta chain: trpB (Lxx11290).
* D-Glycerate => 2-Phospho-D-glycerate. D-Glycerate + ATP <=> 2-Phospho-D-glycerate + ADP (R08572, EC 2.7.1.165). Catalysed by glycerate 2-kinase: pgk (Lxx06640).
* 2-Phospho-D-glycerate <=> 3-Phospho-D-glycerate (R01518, EC 5.4.2.11). Catalysed by 2,3-bisphosphoglycerate-dependent phosphoglycerate mutase: gpm (Lxx18320).

## Modules complete in this genome
* Serine biosynthesis, glycerate-3P => serine (M00020)
* Threonine biosynthesis, aspartate => homoserine => threonine (M00018)
